Organism: Pandoraea anapnoica. Proteins placed by automatic annotation (unreviewed entries).

Sub-pathway: N(2)-acetyl-L-ornithine from L-glutamate
Step 1 of 4: amino-acid N-acetyltransferase (EC 2.3.1.1). Genes: argA (PAN31117_03802, A0A5E5AC42)
  L-glutamate + acetyl-CoA = N-acetyl-L-glutamate + CoA + H(+) [RHEA:24292]
Step 1 of 4: amino-acid N-acetyltransferase (EC 2.3.1.1); glutamate N-acetyltransferase (EC 2.3.1.35). Genes: argJ (PAN31117_01164, A0A5E4ZRB6)
  L-glutamate + acetyl-CoA = N-acetyl-L-glutamate + CoA + H(+) [RHEA:24292]
  N(2)-acetyl-L-ornithine + L-glutamate = N-acetyl-L-glutamate + L-ornithine [RHEA:15349]
Step 2 of 4: acetylglutamate kinase (EC 2.7.2.8). Genes: argB (PAN31117_00019, A0A5E4ZEG3)
  N-acetyl-L-glutamate + ATP = N-acetyl-L-glutamyl 5-phosphate + ADP [RHEA:14629]
Step 3 of 4: N-acetyl-gamma-glutamyl-phosphate reductase (EC 1.2.1.38). Genes: argC (PAN31117_02454, A0A5E5A398), argC (PAN31117_03991, A0A5E5AGL9)
  N-acetyl-L-glutamate 5-semialdehyde + phosphate + NADP(+) = N-acetyl-L-glutamyl 5-phosphate + NADPH + H(+) [RHEA:21588]
Step 4 of 4: acetylornithine transaminase (EC 2.6.1.11). Genes: argD (PAN31117_00802, A0A5E4ZML0), argD (PAN31117_04534, A0A5E5AIG4)
  N(2)-acetyl-L-ornithine + 2-oxoglutarate = N-acetyl-L-glutamate 5-semialdehyde + L-glutamate [RHEA:18049]

Sub-pathway: carbamoyl phosphate from bicarbonate
Step 1 of 1: carbamoyl-phosphate synthase (glutamine-hydrolyzing) (EC 6.3.5.5). Genes: carA (PAN31117_05140, A0A5E5APZ8)
  hydrogencarbonate + L-glutamine + 2 ATP + H2O = carbamoyl phosphate + L-glutamate + 2 ADP + phosphate + 2 H(+) [RHEA:18633]
  L-glutamine + H2O = L-glutamate + NH4(+) [RHEA:15889]
Step 1 of 1: carbamoyl-phosphate synthase (glutamine-hydrolyzing) (EC 6.3.5.5); carbamoyl-phosphate synthase (ammonia) (EC 6.3.4.16). Genes: carB (PAN31117_05142, A0A5E5AQW6)
  hydrogencarbonate + L-glutamine + 2 ATP + H2O = carbamoyl phosphate + L-glutamate + 2 ADP + phosphate + 2 H(+) [RHEA:18633]
  hydrogencarbonate + NH4(+) + 2 ATP = carbamoyl phosphate + 2 ADP + phosphate + 2 H(+) [RHEA:18029]

Sub-pathway: L-arginine from L-ornithine and carbamoyl phosphate
Step 1 of 3: ornithine carbamoyltransferase (EC 2.1.3.3). Genes: argF_2 (PAN31117_01611, A0A5E4ZT46)
  carbamoyl phosphate + L-ornithine = L-citrulline + phosphate + H(+) [RHEA:19513]
Step 2 of 3: argininosuccinate synthase (EC 6.3.4.5). Genes: argG (PAN31117_00126, A0A5E4ZI80)
  L-citrulline + L-aspartate + ATP = 2-(N(omega)-L-arginino)succinate + AMP + diphosphate + H(+) [RHEA:10932]
Step 3 of 3: argininosuccinate lyase (EC 4.3.2.1). Genes: argH_1 (PAN31117_01755, A0A5E4ZXR5), argH (PAN31117_02340, A0A5E4ZZ21)
  2-(N(omega)-L-arginino)succinate = fumarate + L-arginine [RHEA:24020]

Pathway: L-arginine biosynthesis (amino-acid biosynthesis) in Pandoraea anapnoica.
